Organism: Triticum dicoccoides
Source: MapMan bin assignment (PLAZA 5.0)

Genes assigned to this bin (11):
LOC119269177 LOC119277162 LOC119284658 LOC119291504 LOC119331293 TRIDC4AG011800 TRIDC4AG042080 TRIDC4BG006900 TRIDC4BG038640 TRIDC5AG063690 TRIDC5BG068290

MapMan bin: Cytoskeleton organisation > microfilament network > myosin microfilament-based motor protein activities > myosin receptor (MyoB)
Identifier: 20.2.4.3
Parent bin: Cytoskeleton organisation > microfilament network > myosin microfilament-based motor protein activities
